A KEGG organism pathway
Organism: Tatumella sp. TA1 (Prokaryotes > Bacteria > Enterobacteria > Tatumella)
Derived from the reference map by orthology, which does not show that the pathway is active here.
Only part of this genome's gene assignments is listed here.

Reactions:
Acetate <=> Acetyl-CoA. ATP + Acetate + CoA <=> AMP + Diphosphate + Acetyl-CoA (R00235, EC 6.2.1.1). Catalysed by acetyl-CoA synthetase: acs (EFZ10_01935).
D-Fructose 1,6-bisphosphate => D-Fructose 6-phosphate. D-Fructose 1,6-bisphosphate + H2O <=> D-Fructose 6-phosphate + Orthophosphate (R00762, EC 3.1.3.11). Catalysed by fructose-1,6-bisphosphatase II: glpX (EFZ10_15240); fructose-1,6-bisphosphatase I: EFZ10_02410.
D-Fructose 6-phosphate => D-Fructose 1,6-bisphosphate. ATP + D-Fructose 6-phosphate <=> ADP + D-Fructose 1,6-bisphosphate (R00756, EC 2.7.1.11). Catalysed by 6-phosphofructokinase 1: pfkA (EFZ10_15270).
3-Phosphonooxypyruvate => O-Phospho-L-serine. O-Phospho-L-serine + 2-Oxoglutarate <=> 3-Phosphonooxypyruvate + L-Glutamate (R04173, EC 2.6.1.52). Catalysed by phosphoserine aminotransferase: serC (EFZ10_05080).
2-Phospho-D-glycerate <=> 3-Phospho-D-glycerate (R01518, EC 5.4.2.11). Catalysed by 2,3-bisphosphoglycerate-dependent phosphoglycerate mutase: gpmB (EFZ10_02685).
S-Formylglutathione => Formate. S-Formylglutathione + H2O <=> Formate + Glutathione (R00527, EC 3.1.2.12). Catalysed by S-formylglutathione hydrolase: fghA (EFZ10_08900).

This pathway is Methane metabolism - Tatumella sp. TA1.
KEGG pathway tatu00680
Class: Metabolism > Energy metabolism
